MapMan bin: Protein biosynthesis > organelle machinery > peptide deformylation > formylmethionine deformylase (PDF)
Species: Avicennia marina
Database: MapMan bin assignment (PLAZA 5.0)
Identifier: 17.7.6.1
Parent bin: Protein biosynthesis > organelle machinery > peptide deformylation

Genes assigned to this bin (2):
- MSTRG.3294
- MSTRG.22729
